Citric Acid Cycle in Pontibacillus halophilus JSM 076056 DSM 19796
Subsystem of EMBL GEMs Pontibacillus halophilus JSM 076056 DSM 19796, a genome-scale metabolic model of Pontibacillus halophilus JSM 076056 DSM 19796. It holds 10 reactions and 14 genes.
The model file names no subsystems; reactions are grouped by the subsystem or pathway that their identifiers have in BiGG, VMH, KEGG or MetaCyc, so a group may be only a fragment of its pathway.

1. Oxoglutarate dehydrogenase (dihydrolipoamide S-succinyltransferase) (AKGDb), EC 2.3.1.61
   Coenzyme A + S Succinyldihydrolipoamide -> Succinyl-CoA + Dihydrolipoamide  (cytosol)

2. Succinyl-CoA synthetase (ADP-forming) (SUCOAS), EC 6.2.1.5
   ATP + Coenzyme A + Succinate <-> ADP + Phosphate + Succinyl-CoA  (cytosol)
   Genes: WP_026799761.1 and WP_026799762.1

3. Fumarase (FUM), EC 4.2.1.2
   Fumarate + H2O <-> L-Malate  (cytosol)
   Genes: WP_026800305.1

4. Malate dehydrogenase (MDH), EC 1.1.1.37
   L-Malate + Nicotinamide adenine dinucleotide <-> H+ + Nicotinamide adenine dinucleotide - reduced + Oxaloacetate  (cytosol)
   Genes: WP_026801948.1

5. Citrate synthase (CS), EC 2.3.3.3
   Acetyl-CoA + H2O + Oxaloacetate -> Citrate + Coenzyme A + H+  (cytosol)
   Genes: WP_026801946.1

6. Aconitase (ACONT), EC 4.2.1.3
   Citrate <-> Isocitrate  (cytosol)
   Genes: WP_026799882.1

7. Isocitrate dehydrogenase (NADP) (ICDHyr), EC 1.1.1.42
   Isocitrate + Nicotinamide adenine dinucleotide phosphate <-> 2-Oxoglutarate + CO2 + Nicotinamide adenine dinucleotide phosphate - reduced  (cytosol)
   Genes: WP_026801947.1

8. 2-Oxogluterate dehydrogenase (AKGDH), EC 2.3.1.61
   2-Oxoglutarate + Coenzyme A + Nicotinamide adenine dinucleotide -> CO2 + Nicotinamide adenine dinucleotide - reduced + Succinyl-CoA  (cytosol)
   Genes: WP_026800739.1 and WP_026801131.1 and WP_026801132.1

9. 2 oxoglutarate decarboxylase (OXGDC), EC 4.1.1.71
   2-Oxoglutarate + H+ -> CO2 + Succinic semialdehyde  (cytosol)
   Genes: WP_026801401.1

10. Succinate dehydrogenase (SUCD1), EC 1.3.5.1
   Flavin adenine dinucleotide reduced + Fumarate -> Flavin adenine dinucleotide oxidized + Succinate  (cytosol)
   Genes: WP_026802006.1 and WP_026802007.1 and WP_026802008.1